A KEGG organism pathway
Organism: Ictalurus furcatus (blue catfish) (Eukaryotes > Animals > Fishes > Siluriformes)
Projected from a reference pathway through KEGG orthologs, so not all of it need apply to this organism.

[Reactions]
  UDP-alpha-D-galactose + Procollagen 5-hydroxy-L-lysine <=> UDP + 5-(D-Galactosyloxy)-L-lysine-procollagen (R03380, EC 2.4.1.50). Catalysed by collagen beta-1,O-galactosyltransferase: colgalt1a (128600535), colgalt1b (128602473), colgalt2b (128608308), colgalt2a (128609689), 128620170, cercam (128620700); lysyl hydroxylase/galactosyltransferase/glucosyltransferase: plod3 (128619223).
  UDP-glucose + 5-(D-Galactosyloxy)-L-lysine-procollagen <=> UDP + 1,2-D-Glucosyl-5-D-(galactosyloxy)-L-lysine-procollagen (R04491, EC 2.4.1.66). Catalysed by lysyl hydroxylase/galactosyltransferase/glucosyltransferase: plod3.
  UDP-N-acetyl-D-galactosamine + [Protein]-L-serine <=> UDP + Tn antigen (R05907, EC 2.4.1.41). Catalysed by polypeptide N-acetylgalactosaminyltransferase: galnt1 (128600000), galnt4 (128600372), galnt12 (128600510), galnt11 (128605878), galnt2 (128605950), galntl6 (128606101), galnt7 (128606102), galnt13 (128608855), galnt3 (128608921), 128609086, 128611700, 128611730, 128611748, galnt16 (128612730), galnt18b (128613302), galnt6 (128619139), galnt14 (128621156), galnt17 (128621656), galnt10 (128622606), galnt9 (128625609).
  UDP-D-galactose + Tn antigen <=> UDP + Thomsen-Friedenreich antigen (R05908, EC 2.4.1.122). Catalysed by glycoprotein-N-acetylgalactosamine 3-beta-galactosyltransferase: c1galt1lb (128614791), c1galt1la (128619460); C1GALT1-specific chaperone 1: c1galt1c1 (128611169).
  Dolichyl phosphate D-mannose + [Protein]-L-serine <=> Dolichyl phosphate + G13027 (R07620, EC 2.4.1.109). Catalysed by dolichyl-phosphate-mannose-protein mannosyltransferase: pomt2 (128612876), pomt1 (128625529).
  UDP-D-xylose + G13051 <=> UDP + G03532 (R09290, EC 2.4.2.42). Catalysed by UDP-D-xylose:beta-D-glucoside alpha-1,3-D-xylosyltransferase: gxylt2 (128615173), gxylt1a (128617963).
  GDP-L-fucose + [Protein]-L-serine <=> GDP + G13052 (R09295, EC 2.4.1.221). Catalysed by peptide-O-fucosyltransferase: pofut2 (128608476), pofut1 (128619756).
  UDP-N-acetyl-D-glucosamine + G13052 <=> UDP + G13053 (R09296, EC 2.4.1.222). Catalysed by fringe: lfng (128600127), mfng (128603059), rfng (128617227).
  CMP-N-acetylneuraminate + G13054 <=> CMP + G05914 (R09297, EC 2.4.3.6). Catalysed by N-acetyllactosaminide alpha-2,3-sialyltransferase (sialyltransferase 6): st3gal3a (128615013), st3gal3b (128623865).
  CMP-N-acetylneuraminate + G13054 <=> CMP + G10982 (R09298, EC 2.4.3.1). Catalysed by beta-galactoside alpha-2,6-sialyltransferase (sialyltransferase 1): st6gal1 (128621974); beta-galactoside alpha-2,6-sialyltransferase (sialyltransferase 2): st6gal2a (128608681), st6gal2b (128615969).
  UDP-D-galactose + G13053 <=> UDP + G13054 (R09299, EC 2.4.1.-). Catalysed by beta-1,4-galactosyltransferase 1: b4galt1 (128604347), b4galt1l (128623370); beta-1,4-galactosyltransferase 2: b4galt2 (128609530); beta-1,4-galactosyltransferase 3: si:dkey-199f5.8 (128599475), b4galt3 (128619254).
  UDP-N-acetyl-D-glucosamine + [Protein]-L-serine <=> UDP + G12573 (R09304, EC 2.4.1.255). Catalysed by protein O-GlcNAc transferase: ogt.1 (128611189); EGF domain-specific O-GlcNAc transferase: eogt (128624810).
  UDP-D-glucose + [Protein]-L-serine <=> UDP + G13051 (R09315, EC 2.4.1.376). Catalysed by EGF-domain serine glucosyl/xylosyltransferase: poglut1 (128602156).
  UDP-D-glucose + G13052 <=> UDP + G10981 (R09316, EC 2.4.1.-). Catalysed by UDP-glucose:O-linked fucose beta-1,3-glucosyltransferase: b3glctb (128620490), b3glcta (128620929).
  UDP-D-xylose + G03532 <=> UDP + G10913 (R12637, EC 2.4.2.62). Catalysed by xylosyl alpha-1,3-xylosyltransferase: xxylt1 (128613613).

[Other genes on the map]
  pofut3 (128620694): peptide-O-fucosyltransferase [K09669; EC 2.4.1.221]
  pofut4 (128611089): peptide-O-fucosyltransferase [K11257; EC 2.4.1.221]

This pathway is Other types of O-glycan biosynthesis - Ictalurus furcatus (blue catfish).
KEGG pathway ifu00514
Class: Metabolism > Glycan biosynthesis and metabolism
